Organism: Manihot esculenta
Source: MapMan bin assignment (MapMan store resource 540)

Genes assigned to this bin (2):
- LOC110603037 (DNA-directed RNA polymerases IV and V subunit 2)
- LOC110611371 (DNA-directed RNA polymerases IV and V subunit 2)

MapMan bin: RNA biosynthesis > DNA-dependent RNA polymerase complexes > RNA polymerase V complex > subunit NRPE2
Identifier: 15.1.5.2
Parent bin: RNA biosynthesis > DNA-dependent RNA polymerase complexes > RNA polymerase V complex
